Regulon: ATHB13 targets
Species: Arabidopsis thaliana
Database: PlantRegMap
Transcription factor gene: AT1G69780
Family: HD-ZIP
Product: Homeobox-leucine zipper protein family
Method: promoter motif matches that lie in conserved elements or pass the FunTFBS conservation filter

Targets with a functional binding site (FunTFBS) (10):
AT1G01260, AT3G03000, AT3G13672, AT4G23432, AT4G35270, AT5G50760, BAG5, SAG13, SCPL11, UBQ10

Targets with a motif in a conserved element (50):
2-Cys Prx B, ARF11, AT1G10850, AT1G13448, AT1G26773, AT1G27670, AT1G52000, AT1G57770, AT1G60630, AT1G61795, AT1G68040, AT1G68440, AT1G74940, AT2G23780, AT2G31560, AT2G39975, AT2G46150, AT3G04140, AT3G07900, AT3G14067, AT3G14460, AT3G25600, AT4G01650, AT4G35690, AT4G36500,
AT5G05180, AT5G06280, AT5G19740, AT5G20640, AT5G21280, AT5G37478, BAM3, CEP1, FC2, GAPB, GLU2, GT72B1, HOL1, HOS3-1, MIR841a, NAC3, NAC6, NEK2, NET4B, OFP15, OFP18, SBE2.1, sks18, UBC22, WLIM1
